Lanosterol biosynthesis in Bathycoccus prasinos

Class: Terpene metabolism. Proteins placed by automatic annotation (unreviewed entries).

Sub-pathway: lanosterol from farnesyl diphosphate
Step 2 of 3: squalene monooxygenase (EC 1.14.14.17). Genes: Bathy01g06810 (K8E916)
  squalene + reduced [NADPH--hemoprotein reductase] + O2 = (S)-2,3-epoxysqualene + oxidized [NADPH--hemoprotein reductase] + H2O + H(+) [RHEA:25282]
